# Endocytosis - Anopheles coluzzii
KEGG pathway acoz04144
Organism: Anopheles coluzzii (Eukaryotes > Animals > Insects > Diptera)
The steps and any description are KEGG's general ones. This genome's genes are matched to them by orthology.
Only part of this genome's gene assignments is listed here.
Class: Cellular Processes > Transport and catabolism

[Interactions and regulation (reference wiring, genes placed by orthology)]
  Key: -> activation, -| inhibition, => induced expression, =| repressed expression, --- binding, -+- dissociation, ..> indirect effect, -/- lost interaction, ... state change.
  babo phosphorylates Smox
  the complex of EndoA/EndoB + Cbl --- Egfr/120949783 [FGFR2]
  the complex of lqf + Eps-15 --- Egfr/120949783 [FGFR2]
  Cbl group (Cbl, Nedd4, Traf6, elgi, Smurf, Su(dx), 120948380 [NEDD4]) ubiquitinates Egfr/120949783 [FGFR2]
  Vps45 --- Rbsn-5
  Rbsn-5 --- Past1
  Past1 --- Rip11
  Rip11 --- Rab11
  Vps60 --- Vps4
  Vps4 --- Vta1
  120950812 [CHMP7] --- shrb
  shrb --- ALiX
  Chmp1 --- the complex of Vps4 + Vta1; Vps2
  Hrs --- Stam
  120948642 [FAM125] --- ALiX

[Genes]
  PIP5K59B (120959578): uncharacterized protein LOC120959578 isoform X1 [K00889; EC 2.7.1.68]
  Gprk1 (120954673): beta-adrenergic-receptor kinase [K00910; EC 2.7.11.15]
  Pld (120957908): phospholipase D2 isoform X1 [K01115; EC 3.1.4.4]
  shi (120947247): dynamin 1/3 [K01528; EC 3.6.5.5]
  Traf6 (120961031): TNF receptor-associated factor 6 [K03175; EC 2.3.2.27]
  120950548: heat shock 70 kDa protein cognate 4 [K03283]
  120951229: heat shock protein 70 A1-like [K03283]
  120951254: LOW QUALITY PROTEIN: heat shock protein 70 A1-like [K03283]
  120951274: heat shock protein 70 A1 [K03283]
  120951377: heat shock protein 70 A1 [K03283]
  120951395: heat shock protein 70 A1 [K03283]
  120951396: heat shock protein 70 A1 [K03283]
  120951480: heat shock protein 70 A1-like [K03283]
  120953149: heat shock 70 kDa protein cognate 4-like [K03283]
  baz (120961100): partitioning defective protein 3 [K04237]
  Egfr (120959256): epidermal growth factor receptor [K04361; EC 2.7.10.1]
  Cdc42 (120950023): cdc42 homolog [K04393]
  krz (120959628): beta-arrestin [K04439]
  Rho1 (120951008): ras-like GTP-binding protein Rho1 isoform X1 [K04513]
  Chc (120947245): clathrin heavy chain [K04646]
  babo (120954898): TGF-beta receptor type-1 [K04674; EC 2.7.11.30]
  Smurf (120954883): E3 ubiquitin-protein ligase SMURF2 isoform X1 [K04678; EC 2.3.2.26]
  Sara (120948921): MAD, mothers against decapentaplegic interacting protein [K04679]
  Stam (120955682): signal transducing adaptor molecule [K04705]
  Cbl (120948708): E3 ubiquitin-protein ligase CBL [K04707; EC 2.3.2.27]
  120949783: fibroblast growth factor receptor homolog 1-like isoform X1 [K05093; EC 2.7.10.1]
  Su(dx) (120959804): NEDD4-like E3 ubiquitin-protein ligase WWP1 [K05633; EC 2.3.2.26]
  Src64B (120947475): tyrosine-protein kinase Src [K05704; EC 2.7.10.2]
  Arpc5 (120956013): actin related protein 2/3 complex, subunit 5 [K05754]
  Arpc4 (120950262): actin related protein 2/3 complex, subunit 4 [K05755]
  Arpc3A (120961718): actin related protein 2/3 complex, subunit 3 [K05756]
  Arpc1 (120957610): actin related protein 2/3 complex, subunit 1A/1B [K05757]
  Arpc2 (120958470): actin related protein 2/3 complex, subunit 2 [K05758]
  aPKC (120959653): atypical protein kinase C iota type [K06069; EC 2.7.11.13]
  par-6 (120955116): partitioning defective protein 6 [K06093]
  Lerp (120951517): cation-independent mannose-6-phosphate receptor [K06564]
  Rab35 (120947755): ras-related protein Rab-35-like [K07876]
  Rab5 (120958005): ras-related protein Rab-5B [K07888, K07889]
  Rab7 (120953535): ras-related protein Rab-7a [K07897; EC 3.6.5.2]
  Rab8 (120952839): ras-related protein Rab-8A [K07901]
  Rab10 (120950140): ras-related protein Rab-10 [K07903]
  Rab11 (120953859): ras-related protein Rab-11A [K07904]
  Arf79F (120960089): ADP-ribosylation factor 1 [K07937]
  Arf102F (120949239): ADP-ribosylation factor 2 [K07939]
  Arf51F (120948522): ADP-ribosylation factor 6 [K07941]
  Gprk2 (120961119): G protein-coupled receptor kinase [K08291; EC 2.7.11.16]
  cpa (120961665): F-actin-capping protein subunit alpha [K10364]
  cpb (120956831): F-actin-capping protein subunit beta [K10365]
  Khc (120951127): kinesin family member 5 (plus-end-directed kinesin ATPase) [K10396; EC 5.6.1.3]
  120948380: E3 ubiquitin-protein ligase Nedd-4-like isoform X1 [K10591; EC 2.3.2.26]
  Nedd4 (120961618): E3 ubiquitin-protein ligase Nedd-4 isoform X1 [K10591; EC 2.3.2.26]
  EndoA (120947539): endophilin-A [K11247]
  EndoB (120956417): endophilin-B1 isoform X1 [K11248]
  AP-2alpha (120954869): AP-2 complex subunit alpha [K11824]
  AP-2mu (120950194): AP-2 complex subunit mu-1 [K11826]
  AP-2sigma (120950275): AP-2 complex subunit sigma-1 [K11827]
  Usp8 (120951077): ubiquitin carboxyl-terminal hydrolase 8 isoform X1 [K11839; EC 3.4.19.12]
  120961638: STAM-binding protein [K11866; EC 3.4.19.12]
  elgi (120948106): E3 ubiquitin-protein ligase NRDP1 [K11981; EC 2.3.2.27]
  Hrs (120956636): hepatocyte growth factor-regulated tyrosine kinase substrate [K12182]
  TSG101 (120951161): ESCRT-I complex subunit TSG101 [K12183]
  Vps28 (120948980): ESCRT-I complex subunit VPS28 [K12184]
  120948642: ESCRT-I complex subunit MVB12 [K12186]
  lsn (120957057): ESCRT-II complex subunit VPS22 [K12188]
  Vps25 (120956020): ESCRT-II complex subunit VPS25 [K12189]
  Vps36 (120947400): ESCRT-II complex subunit VPS36 [K12190]
  Vps2 (120949720): charged multivesicular body protein 2A [K12191]
  Vps24 (120953961): charged multivesicular body protein 3 [K12193]
  shrb (120947653): charged multivesicular body protein 4A/B [K12194]
  Vps20 (120953817): charged multivesicular body protein 6 [K12195]
  Vps4 (120957480): vacuolar protein-sorting-associated protein 4 [K12196]
  Chmp1 (120953009): charged multivesicular body protein 1 [K12197]
  Vps60 (120950382): charged multivesicular body protein 5 [K12198]
  Vta1 (120953645): vacuolar protein sorting-associated protein VTA1 [K12199]
  ALiX (120953053): programmed cell death 6-interacting protein [K12200]
  lqf (120948272): epsin [K12471]
  Eps-15 (120956866): epidermal growth factor receptor substrate 15 [K12472]
  120958305: low density lipoprotein receptor adapter protein 1 [K12474]
  Dab (120947741): disabled homolog 2 [K12475]
  Vps45 (120947525): vacuolar protein sorting-associated protein 45 [K12479]
  Rbpn-5 (120959925): Rab GTPase-binding effector protein 1 [K12480]
  Rbsn-5 (120955091): rabenosyn-5 [K12481]
  120948041: RUN and FYVE domain-containing protein 1/2 [K12482]
  Past1 (120947489): EH domain-containing protein 1 [K12483]
  Rip11 (120953190): Rab11 family-interacting protein 1/2/5 [K12484]
  nuf (120959622): Rab11 family-interacting protein 3/4 [K12485]
  120954967: stromal membrane-associated protein [K12486]
  Git (120949845): G protein-coupled receptor kinase interactor 2 [K12487]
  Asap (120949080): Arf-GAP with SH3 domain, ANK repeat and PH domain-containing protein [K12488]
  CenB1A (120951146): Arf-GAP with coiled-coil, ANK repeat and PH domain-containing protein [K12489]
  CenG1A (120959818): Arf-GAP with GTPase, ANK repeat and PH domain-containing protein 1/3/4/5/6/9/11 [K12491]
  ArfGAP1 (120953410): ADP-ribosylation factor GTPase-activating protein 1 [K12492]
  ArfGAP3 (120952247): ADP-ribosylation factor GTPase-activating protein 2/3 [K12493]
  Efa6 (120960960): PH and SEC7 domain-containing protein [K12494]
  siz (120957667): IQ motif and SEC7 domain-containing protein [K12495]
  Amph (120947867): amphiphysin [K12562]
  120950812: charged multivesicular body protein 7 [K15053]
  Arp2 (120957624): actin-related protein 2 [K17260]
  Snx1 (120956473): sorting nexin-1/2 [K17917]
  Snx3 (120948047): sorting nexin-3/12 [K17918]
  Snx6 (120949937): sorting nexin-5/6/32 [K17920]
  step (120959585): cytohesin [K18441]
  Sec71 (120959990): brefeldin A-inhibited guanine nucleotide-exchange protein [K18442]
  garz (120953626): Golgi-specific brefeldin A-resistance guanine nucleotide exchange factor 1 [K18443]
  wash (120958030): WASH complex subunit 1 [K18461]
  FAM21 (120956380): WASH complex subunit 2 [K18462]
  CCDC53 (120951150): WASH complex subunit 3 [K18463]
  Strump (120949084): WASH complex subunit 5 [K18464]
  SWIP (120953990): WASH complex subunit 4 [K18465]
  Vps26 (120961664): vacuolar protein sorting-associated protein 26A/B [K18466]
  Vps29 (120950715): vacuolar protein sorting-associated protein 29 [K18467]
  Vps35 (120952604): vacuolar protein sorting-associated protein 35 [K18468]
  Arp3 (120961505): actin-related protein 3 [K18584]
  120952301: spartin [K19366]
  Ist1 (120948286): vacuolar protein sorting-associated protein IST1 [K19476]
  Smox (120955764): mothers against decapentaplegic homolog 3 [K23605]
  WASp (120951321): neural Wiskott-Aldrich syndrome protein [K23612]
